Cell cycle organisation > DNA replication > initiation > CDC45-recruitment factor (MCM10)
Helianthus annuus, MapMan bin assignment (PLAZA 5.0)

Identifier: 13.2.2.3
Parent bin: Cell cycle organisation > DNA replication > initiation

Genes assigned to this bin (2):
- HanXRQChr10g0300911
- HanXRQChr15g0479941
